UMP biosynthesis via de novo pathway in Anthoscopus minutus

Class: Pyrimidine metabolism. Proteins placed by automatic annotation (unreviewed entries).

Sub-pathway: orotate from (S)-dihydroorotate (quinone route)
Step 1 of 1: dihydroorotate dehydrogenase (quinone) (EC 1.3.5.2). Genes: Dhodh (ANTMIN_R03247, A0A7L2EA86)
  (S)-dihydroorotate + a quinone = orotate + a quinol [RHEA:30187]

Sub-pathway: UMP from orotate
Step 2 of 2: orotidine-5'-phosphate decarboxylase (EC 4.1.1.23); orotate phosphoribosyltransferase (EC 2.4.2.10). Genes: Umps (ANTMIN_R05079, A0A7L2EM75)
  orotidine 5'-phosphate + H(+) = UMP + CO2 [RHEA:11596]
  orotidine 5'-phosphate + diphosphate = orotate + 5-phospho-alpha-D-ribose 1-diphosphate [RHEA:10380]
